A KEGG organism pathway
Organism: Hymenobacter busanensis (Prokaryotes > Bacteria > Bacteroidota > Hymenobacter)
The steps and any description are KEGG's general ones. This genome's genes are matched to them by orthology.
Only part of this genome's gene assignments is listed here.

[Reactions]
* trans-Hexadec-2-enoyl-CoA <=> (S)-3-Hydroxyhexadecanoyl-CoA. (S)-3-Hydroxyhexadecanoyl-CoA <=> trans-Hexadec-2-enoyl-CoA + H2O (R04738, EC 4.2.1.17). Catalysed by enoyl-CoA hydratase: GUY19_04560.
* 3-Oxopalmitoyl-CoA <=> Tetradecanoyl-CoA + Acetyl-CoA. Tetradecanoyl-CoA + Acetyl-CoA <=> CoA + 3-Oxopalmitoyl-CoA (R03991, EC 2.3.1.16). Catalysed by acetyl-CoA acyltransferase: GUY19_16070.
* trans-Tetradec-2-enoyl-CoA <=> (S)-3-Hydroxytetradecanoyl-CoA. (S)-3-Hydroxytetradecanoyl-CoA <=> trans-Tetradec-2-enoyl-CoA + H2O (R04740, EC 4.2.1.17). Catalysed by enoyl-CoA hydratase: GUY19_04560.
* 3-Oxotetradecanoyl-CoA <=> Lauroyl-CoA + Acetyl-CoA. Lauroyl-CoA + Acetyl-CoA <=> CoA + 3-Oxotetradecanoyl-CoA (R03858, EC 2.3.1.16). Catalysed by acetyl-CoA acyltransferase: GUY19_16070.
* 2-trans-Dodecenoyl-CoA <=> (S)-3-Hydroxydodecanoyl-CoA. (S)-3-Hydroxydodecanoyl-CoA <=> 2-trans-Dodecenoyl-CoA + H2O (R04170, EC 4.2.1.17). Catalysed by enoyl-CoA hydratase: GUY19_04560.
* 3-Oxododecanoyl-CoA <=> Decanoyl-CoA + Acetyl-CoA. Decanoyl-CoA + Acetyl-CoA <=> CoA + 3-Oxododecanoyl-CoA (R04742, EC 2.3.1.16). Catalysed by acetyl-CoA acyltransferase: GUY19_16070.
* trans-Dec-2-enoyl-CoA <=> (S)-Hydroxydecanoyl-CoA. (S)-Hydroxydecanoyl-CoA <=> trans-Dec-2-enoyl-CoA + H2O (R04744, EC 4.2.1.17). Catalysed by enoyl-CoA hydratase: GUY19_04560.
* 3-Oxodecanoyl-CoA <=> Octanoyl-CoA + Acetyl-CoA. Octanoyl-CoA + Acetyl-CoA <=> CoA + 3-Oxodecanoyl-CoA (R03778, EC 2.3.1.16). Catalysed by acetyl-CoA acyltransferase: GUY19_16070.
* trans-Oct-2-enoyl-CoA <=> (S)-3-Hydroxyoctanoyl-CoA. (S)-3-Hydroxyoctanoyl-CoA <=> trans-Oct-2-enoyl-CoA + H2O (R04746, EC 4.2.1.17). Catalysed by enoyl-CoA hydratase: GUY19_04560.
* 3-Oxooctanoyl-CoA <=> Hexanoyl-CoA + Acetyl-CoA. Hexanoyl-CoA + Acetyl-CoA <=> CoA + 3-Oxooctanoyl-CoA (R04747, EC 2.3.1.16). Catalysed by acetyl-CoA acyltransferase: GUY19_16070.
* Hexanoyl-CoA => trans-Hex-2-enoyl-CoA. Hexanoyl-CoA + FAD <=> trans-Hex-2-enoyl-CoA + FADH2 (R04751, EC 1.3.8.1). Catalysed by butyryl-CoA dehydrogenase: GUY19_16470.
* trans-Hex-2-enoyl-CoA <=> (S)-Hydroxyhexanoyl-CoA. (S)-Hydroxyhexanoyl-CoA <=> trans-Hex-2-enoyl-CoA + H2O (R04749, EC 4.2.1.17). Catalysed by enoyl-CoA hydratase: GUY19_04560.
* 3-Oxohexanoyl-CoA <=> Butanoyl-CoA + Acetyl-CoA. Acetyl-CoA + Butanoyl-CoA <=> CoA + 3-Oxohexanoyl-CoA (R01177, EC 2.3.1.16, 2.3.1.9). Catalysed by acetyl-CoA C-acetyltransferase: GUY19_05055; acetyl-CoA acyltransferase: GUY19_16070.
* Butanoyl-CoA => Crotonoyl-CoA. Butanoyl-CoA + FAD <=> FADH2 + Crotonoyl-CoA (R01175, EC 1.3.8.1). Catalysed by butyryl-CoA dehydrogenase: GUY19_16470.
* Crotonoyl-CoA <=> (S)-3-Hydroxybutanoyl-CoA. (S)-3-Hydroxybutanoyl-CoA <=> Crotonoyl-CoA + H2O (R03026, EC 4.2.1.17). Catalysed by enoyl-CoA hydratase: GUY19_04560.
* Acetoacetyl-CoA <=> Acetyl-CoA. 2 Acetyl-CoA <=> CoA + Acetoacetyl-CoA (R00238, EC 2.3.1.16, 2.3.1.9). Catalysed by acetyl-CoA C-acetyltransferase: GUY19_05055; acetyl-CoA acyltransferase: GUY19_16070.
* Hexadecanoic acid <=> Palmitoyl-CoA. ATP + Hexadecanoic acid + CoA <=> AMP + Palmitoyl-CoA + Diphosphate (R01280, EC 6.2.1.3). Catalysed by long-chain-fatty-acid---CoA ligase: GUY19_16050.
* Aldehyde <=> Fatty acid. Aldehyde + NAD+ + H2O <=> Fatty acid + NADH + H+ (R00631, EC 1.2.1.3). Catalysed by aldehyde dehydrogenase (NAD+): GUY19_12460.

This pathway is Fatty acid degradation - Hymenobacter busanensis.
KEGG pathway hbn00071
Class: Metabolism > Lipid metabolism

[Modules complete in this genome]
* beta-Oxidation, acyl-CoA synthesis (M00086)
